Two-component system - Alcaligenes sp. NLF5-7
KEGG pathway alcn02020
Organism: Alcaligenes sp. NLF5-7 (Prokaryotes > Bacteria > Betaproteobacteria > Alcaligenes)
Derived from the reference map by orthology, which does not show that the pathway is active here.
Only part of this genome's gene assignments is listed here.
Class: Environmental Information Processing > Signal transduction

Interactions and regulation (reference wiring, genes placed by orthology):
- MID00_00475 [qseB] induces expression of MID00_00760 [fliC], MID00_18305 [motA], flhD and flhC.

Genes:
- ccoP (MID00_15390): cytochrome c oxidase cbb3-type subunit III [K00406]
- petA (MID00_04765): ubiquinol-cytochrome c reductase iron-sulfur subunit [K00411; EC 7.1.1.8]
- petA (MID00_09335): ubiquinol-cytochrome c reductase iron-sulfur subunit [K00411; EC 7.1.1.8]
- cydX (MID00_04830): cytochrome bd-I ubiquinol oxidase subunit X [K00424; EC 7.1.1.7]
- cydX (MID00_10385): cytochrome bd-I ubiquinol oxidase subunit X [K00424; EC 7.1.1.7]
- MID00_04820: cytochrome ubiquinol oxidase subunit I [K00425; EC 7.1.1.7]
- MID00_03565: cytochrome d ubiquinol oxidase subunit II [K00426; EC 7.1.1.7]
- MID00_17205: [protein-PII] uridylyltransferase [K00990; EC 2.7.7.59]
- kdpA (MID00_20355): potassium-transporting ATPase potassium-binding subunit [K01546]
- kdpB (MID00_20345): potassium-transporting ATPase ATP-binding subunit [K01547; EC 7.2.2.6]
- kdpC (MID00_20350): potassium-transporting ATPase KdpC subunit [K01548]
- wecB (MID00_09650): UDP-N-acetylglucosamine 2-epimerase (non-hydrolysing) [K01791; EC 5.1.3.14]
- glnA (MID00_18140): glutamine synthetase [K01915; EC 6.3.1.2]
- pstS (MID00_02940): phosphate transport system substrate-binding protein [K02040]
- cpaB (MID00_13735): pilus assembly protein CpaB [K02279]
- cpaB (MID00_16625): pilus assembly protein CpaB [K02279]
- dnaA (MID00_07975): chromosomal replication initiator protein [K02313]
- flgM (MID00_00970): negative regulator of flagellin synthesis FlgM [K02398]
- flhC (MID00_01040): flagellar transcriptional activator FlhC [K02402]
- flhD (MID00_01045): flagellar transcriptional activator FlhD [K02403]
- MID00_00760: flagellin [K02406]
- MID00_18305: MotA/TolQ/ExbB proton channel family protein [K02556]
- MID00_13715: Flp family type IVb pilin [K02651]
- rpoN (MID00_07275): RNA polymerase sigma-54 factor [K03092]
- rpoN (MID00_11550): RNA polymerase sigma-54 factor [K03092]
- cheA (MID00_01025): two-component system, chemotaxis family, sensor kinase CheA [K03407; EC 2.7.13.3]
- uraH (MID00_15510): 5-hydroxyisourate hydrolase [K07127; EC 3.5.2.17]
- msrP (MID00_14245): methionine sulfoxide reductase catalytic subunit [K07147; EC 1.8.-.-]
- phoB (MID00_10455): two-component system, OmpR family, phosphate regulon response regulator PhoB [K07657]
- ompR (MID00_14095): two-component system, OmpR family, phosphate regulon response regulator OmpR [K07659]
- MID00_00475: response regulator [K07666]
- nrfD (MID00_18255): tetrathionate reductase subunit C [K08359]
- MID00_12335: c-type cytochrome [K08738]
- MID00_11600: dicarboxylate/amino acid:cation symporter [K11103]
- dctP (MID00_03145): TRAP transporter substrate-binding protein DctP [K11688]
- MID00_05835: TRAP transporter substrate-binding protein [K11688]
- MID00_06855: TRAP transporter substrate-binding protein [K11688]
- dctP (MID00_07085): TRAP transporter substrate-binding protein DctP [K11688]
- MID00_07415: TRAP transporter substrate-binding protein [K11688]
- MID00_07675: TRAP transporter substrate-binding protein [K11688]
- MID00_09260: TRAP transporter substrate-binding protein [K11688]
- MID00_01960: TRAP transporter small permease subunit [K11689]
- MID00_07130: TRAP transporter small permease [K11689]
- MID00_07245: TRAP transporter small permease [K11689]
- MID00_07410: TRAP transporter small permease [K11689]
- MID00_11765: TRAP transporter small permease subunit [K11689]
- MID00_16755: TRAP transporter small permease subunit [K11689]
- MID00_16645: type II secretion system F family protein [K12511]
